Exopolysaccharide biosynthesis - Granulibacter bethesdensis NIH3.1
KEGG pathway gbc00543
Organism: Granulibacter bethesdensis NIH3.1 (Prokaryotes > Bacteria > Alphaproteobacteria > Granulibacter)
Genes are placed on KEGG's reference pathway by orthology. The organism may not use every step.
Class: Metabolism > Glycan biosynthesis and metabolism

## Genes
  GbCGDNIH3_2272: Serine acetyltransferase [K00640; EC 2.3.1.30]
